Organism: Callithrix jacchus

Receptors in cell-cell communication lists:
1. CALCR: listed by ConnectomeDB2025; inferred from the human pair; PMID 10342886, 16531504, 25409149, 9487987
2. RAMP1: listed by ConnectomeDB2025; inferred from the human pair; PMID 10385705
3. RAMP3: listed by ConnectomeDB2025; inferred from the human pair; PMID 25409149

Ligand: IAPP